Menaquinone biosynthesis in Bacillus methanolicus PB1

Class: Quinol/quinone metabolism. Proteins placed by automatic annotation (unreviewed entries).

Sub-pathway: menaquinol from 1,4-dihydroxy-2-naphthoate
Step 1 of 2: 1,4-dihydroxy-2-naphthoate polyprenyltransferase (EC 2.5.1.74). Genes: menA (PB1_17414, I3DYN7)
  an all-trans-polyprenyl diphosphate + 1,4-dihydroxy-2-naphthoate + H(+) = a 2-demethylmenaquinol + CO2 + diphosphate [RHEA:26478]
Step 2 of 2: demethylmenaquinone methyltransferase (EC 2.1.1.163). Genes: menG (PB1_14039, I3DWR3)
  a 2-demethylmenaquinol + S-adenosyl-L-methionine = a menaquinol + S-adenosyl-L-homocysteine + H(+) [RHEA:42640]

Not placed at a step:
Member: o-succinylbenzoate synthase (EC 4.2.1.113). Genes: menC (PB1_11909, I3DVJ3)
  (1R,6R)-6-hydroxy-2-succinyl-cyclohexa-2,4-diene-1-carboxylate = 2-succinylbenzoate + H2O [RHEA:10196]
Member: o-succinylbenzoate--CoA ligase (EC 6.2.1.26). Genes: menE (PB1_17389, I3DYN2)
  2-succinylbenzoate + ATP + CoA = 2-succinylbenzoyl-CoA + AMP + diphosphate [RHEA:17009]
Member: 2-succinyl-5-enolpyruvyl-6-hydroxy-3-cyclohexene-1-carboxylic-acid synthase (EC 2.2.1.9). Genes: menD (PB1_17404, I3DYN5)
  isochorismate + 2-oxoglutarate + H(+) = 5-enolpyruvoyl-6-hydroxy-2-succinyl-cyclohex-3-ene-1-carboxylate + CO2 [RHEA:25593]
Member: 2-succinyl-6-hydroxy-2,4-cyclohexadiene-1-carboxylate synthase (EC 4.2.99.20). Genes: menH (PB1_17399, I3DYN4)
  5-enolpyruvoyl-6-hydroxy-2-succinyl-cyclohex-3-ene-1-carboxylate = (1R,6R)-6-hydroxy-2-succinyl-cyclohexa-2,4-diene-1-carboxylate + pyruvate [RHEA:25597]
Member: 1,4-dihydroxy-2-naphthoyl-CoA synthase (EC 4.1.3.36). Genes: menB (PB1_17394, I3DYN3)
  2-succinylbenzoyl-CoA + H(+) = 1,4-dihydroxy-2-naphthoyl-CoA + H2O [RHEA:26562]
